EMBL GEMs Paenibacillus pinihumi DSM 23905 JCM 16419: Folate Metabolism
Organism: Paenibacillus pinihumi DSM 23905 JCM 16419
11 reactions and 9 genes.
The model file names no subsystems; reactions are grouped by the subsystem or pathway that their identifiers have in BiGG, VMH, KEGG or MetaCyc, so a group may be only a fragment of its pathway.

reaction | equation | compartment | EC | gene rule | PMID
Alkaline phosphatase  Dihydroneopterin | 2-Amino-4-hydroxy-6-(erythro-1,2,3-trihydroxypropyl)dihydropteridine triphosphate + 3 H2O → Dihydroneopterin + 2 H+ + 3 Phosphate | cytosol | 3.1.3.1 | WP_028562443.1 | -
Dihydrofolate reductase | 7,8-Dihydrofolate + NADP+ ⇌ NADPH + Folate | cytosol | - | WP_028561135.1 | -
Formimidoyltransferase cyclodeaminase reversible | 2 H+ + 5forthf c → 5,10-Methenyltetrahydrofolate + Ammonium | cytosol | 4.3.1.4 | - | -
Methenyltetrahydrofolate cyclohydrolase | H2O + 5,10-Methenyltetrahydrofolate ⇌ 10-Formyltetrahydrofolate + H+ | cytosol | 3.5.4.9 | WP_028560015.1 | -
Formyltetrahydrofolate deformylase | 10-Formyltetrahydrofolate + H2O → Formate + H+ + 5,6,7,8-Tetrahydrofolate | cytosol | 3.5.1.10 | WP_036709169.1 | -
Formimidoyltransferase cyclodeaminase | L-Glutamate + 5forthf c ⇌ H+ + 5,6,7,8-Tetrahydrofolate + N-Formimidoyl-L-glutamate | cytosol | 4.3.1.4 | - | -
Methylenetetrahydrofolate dehydrogenase (NADP) | 5,10-Methylenetetrahydrofolate + NADP+ ⇌ 5,10-Methenyltetrahydrofolate + NADPH | cytosol | 1.5.1.5 | WP_028560015.1 | -
Glycolaldehyde dehydrogenase | Glycolaldehyde + H2O + NAD+ → Glycolate + 2 H+ + NADH | cytosol | 1.2.1.21 | WP_028559598.1 or WP_036708510.1 | -
2-amino-4-hydroxy-6-hydroxymethyldihydropteridine diphosphokinase | ATP + 2 Amino 4 hydroxy 6 hydroxymethyl 7 8 dihydropteridine → AMP + H+ + 2 Amino 4 hydroxy 6 hydroxymethyl 7 8 dihydropteridine diphosphate | cytosol | - | WP_051236362.1 | -
Dihydropteroate synthase | 4-Aminobenzoate + 2 Amino 4 hydroxy 6 hydroxymethyl 7 8 dihydropteridine diphosphate → Dihydropteroate + Diphosphate | cytosol | 2.5.1.15 | WP_028560695.1 | -
5 10 methylenetetrahydrofolatereductase  NADPH | 2 H+ + 5,10-Methylenetetrahydrofolate + NADPH → 5-Methyltetrahydrofolate + NADP+ | cytosol | 1.5.1.20 | WP_028561506.1 | -

Genes: WP_028562443.1, WP_028561135.1, WP_028560695.1, WP_036709169.1, WP_028559598.1, WP_036708510.1, WP_051236362.1, WP_028560015.1, WP_028561506.1